Organism: Fusarium oxysporum f. sp. raphani 54005. Proteins placed by automatic annotation (unreviewed entries).

Sub-pathway: xanthine from guanine
Step 1 of 1: guanine deaminase (EC 3.5.4.3). Genes: FOQG_11904 (X0BQ00), FOQG_04278 (X0CT79)
  guanine + H2O + H(+) = xanthine + NH4(+) [RHEA:14665]

Pathway: guanine degradation (purine metabolism) in Fusarium oxysporum f. sp. raphani 54005.
